Pathway: Valine, leucine and isoleucine biosynthesis - Pseudomonas plecoglossicida
KEGG pathway ppj00290
Organism: Pseudomonas plecoglossicida (Prokaryotes > Bacteria > other Gammaproteobacteria > Pseudomonas)
Derived from the reference map by orthology, which does not show that the pathway is active here.
Class: Metabolism > Amino acid metabolism

[Valine/isoleucine biosynthesis, pyruvate => valine / 2-oxobutanoate => isoleucine (module M00019, complete in this genome)]
(1) Pyruvate => (S)-2-Acetolactate. (S)-2-Acetolactate + CO2 <=> 2 Pyruvate (R00226, EC 2.2.1.6). Catalysed by acetolactate synthase I/II/III large subunit: RK21_00424, RK21_00269, RK21_05902, RK21_02129; acetolactate synthase I/III small subunit: RK21_05903.
(2) (S)-2-Acetolactate <=> 3-Hydroxy-3-methyl-2-oxobutanoic acid (R05071, EC 1.1.1.86). Catalysed by ketol-acid reductoisomerase: RK21_05904.
(3) 3-Hydroxy-3-methyl-2-oxobutanoic acid <=> (R)-2,3-Dihydroxy-3-methylbutanoate. (R)-2,3-Dihydroxy-3-methylbutanoate + NADP+ <=> 3-Hydroxy-3-methyl-2-oxobutanoic acid + NADPH + H+ (R04440, EC 1.1.1.86). Catalysed by ketol-acid reductoisomerase: RK21_05904.
Alternative to steps 2-3: (S)-2-Acetolactate => (R)-2,3-Dihydroxy-3-methylbutanoate. (R)-2,3-Dihydroxy-3-methylbutanoate + NADP+ <=> (S)-2-Acetolactate + NADPH + H+ (R04439, EC 1.1.1.86). Catalysed by ketol-acid reductoisomerase: RK21_05904.
(4) (R)-2,3-Dihydroxy-3-methylbutanoate => 3-Methyl-2-oxobutanoic acid. (R)-2,3-Dihydroxy-3-methylbutanoate <=> 3-Methyl-2-oxobutanoic acid + H2O (R04441, EC 4.2.1.9). Catalysed by dihydroxy-acid dehydratase: RK21_05387.
(5) 3-Methyl-2-oxobutanoic acid => L-Valine. L-Valine + 2-Oxoglutarate <=> 3-Methyl-2-oxobutanoic acid + L-Glutamate (R01214, EC 2.6.1.42). Catalysed by branched-chain amino acid aminotransferase: RK21_02336.
(6) New starting compound: 2-Oxobutanoate => (S)-2-Aceto-2-hydroxybutanoate. Pyruvate + 2-Oxobutanoate <=> (S)-2-Aceto-2-hydroxybutanoate + CO2 (R08648, EC 2.2.1.6). Catalysed by acetolactate synthase I/II/III large subunit: RK21_00424, RK21_00269, RK21_05902, RK21_02129; acetolactate synthase I/III small subunit: RK21_05903.
(7) (S)-2-Aceto-2-hydroxybutanoate <=> (R)-3-Hydroxy-3-methyl-2-oxopentanoate (R05069, EC 1.1.1.86). Catalysed by ketol-acid reductoisomerase: RK21_05904.
(8) (R)-3-Hydroxy-3-methyl-2-oxopentanoate <=> (R)-2,3-Dihydroxy-3-methylpentanoate. (R)-2,3-Dihydroxy-3-methylpentanoate + NADP+ <=> (R)-3-Hydroxy-3-methyl-2-oxopentanoate + NADPH + H+ (R05068, EC 1.1.1.86). Catalysed by ketol-acid reductoisomerase: RK21_05904.
(9) (R)-2,3-Dihydroxy-3-methylpentanoate => (S)-3-Methyl-2-oxopentanoic acid. (R)-2,3-Dihydroxy-3-methylpentanoate <=> (S)-3-Methyl-2-oxopentanoic acid + H2O (R05070, EC 4.2.1.9). Catalysed by dihydroxy-acid dehydratase: RK21_05387.
(10) (S)-3-Methyl-2-oxopentanoic acid => L-Isoleucine. L-Isoleucine + 2-Oxoglutarate <=> (S)-3-Methyl-2-oxopentanoic acid + L-Glutamate (R02199, EC 2.6.1.42). Catalysed by branched-chain amino acid aminotransferase: RK21_02336.

[Leucine biosynthesis, 2-oxoisovalerate => 2-oxoisocaproate (module M00432, complete in this genome)]
(1) 3-Methyl-2-oxobutanoic acid + Acetyl-CoA => alpha-Isopropylmalate. alpha-Isopropylmalate + CoA <=> Acetyl-CoA + 3-Methyl-2-oxobutanoic acid + H2O (R01213, EC 2.3.3.13). Catalysed by 2-isopropylmalate synthase: RK21_02531, RK21_03946.
(2) alpha-Isopropylmalate <=> (2R,3S)-3-Isopropylmalate. alpha-Isopropylmalate <=> 2-Isopropylmaleate + H2O (R03968, EC 4.2.1.33). Catalysed by 3-isopropylmalate/(R)-2-methylmalate dehydratase large subunit: RK21_03448; 3-isopropylmalate/(R)-2-methylmalate dehydratase small subunit: RK21_03447. Then: (2R,3S)-3-Isopropylmalate <=> 2-Isopropylmaleate + H2O (R04001, EC 4.2.1.33). Catalysed by 3-isopropylmalate/(R)-2-methylmalate dehydratase large subunit: RK21_03448; 3-isopropylmalate/(R)-2-methylmalate dehydratase small subunit: RK21_03447.
(3) (2R,3S)-3-Isopropylmalate => 4-Methyl-2-oxopentanoate. (2R,3S)-3-Isopropylmalate + NAD+ <=> (2S)-2-Isopropyl-3-oxosuccinate + NADH + H+ (R04426, EC 1.1.1.85). Catalysed by 3-isopropylmalate dehydrogenase: RK21_03445. Then: 4-Methyl-2-oxopentanoate + CO2 <=> (2S)-2-Isopropyl-3-oxosuccinate (R01652). Non-enzymatic.

[Isoleucine biosynthesis, pyruvate => 2-oxobutanoate (module M00535, partly present)]
(1) Pyruvate => (R)-2-Methylmalate. Reaction R07399. No gene is listed for this step.
(2) (R)-2-Methylmalate => 2-Methylmaleate. (R)-2-Methylmalate <=> 2-Methylmaleate + H2O (R03896, EC 4.2.1.35). Catalysed by 3-isopropylmalate/(R)-2-methylmalate dehydratase large subunit: RK21_03448; 3-isopropylmalate/(R)-2-methylmalate dehydratase small subunit: RK21_03447.
(3) 2-Methylmaleate => D-erythro-3-Methylmalate. 2-Methylmaleate + H2O <=> D-erythro-3-Methylmalate (R03898, EC 4.2.1.35). Catalysed by 3-isopropylmalate/(R)-2-methylmalate dehydratase large subunit: RK21_03448; 3-isopropylmalate/(R)-2-methylmalate dehydratase small subunit: RK21_03447.
(4) D-erythro-3-Methylmalate => 2-Oxobutanoate. 2-Oxobutanoate + CO2 + NADH + H+ <=> D-erythro-3-Methylmalate + NAD+ (R00994, EC 1.1.1.85). Catalysed by 3-isopropylmalate dehydrogenase: RK21_03445.

[Further reactions]
L-Threonine => 2-Oxobutanoate. L-Threonine <=> 2-Oxobutanoate + Ammonia (R00996, EC 4.3.1.19). Catalysed by threonine dehydratase: RK21_04291, RK21_05362, RK21_01743; L-serine/L-threonine ammonia-lyase: RK21_01671.
3-Methyl-2-oxobutanoic acid <=> L-Valine. L-Valine + Pyruvate <=> 3-Methyl-2-oxobutanoic acid + L-Alanine (R01215, EC 2.6.1.66). Catalysed by alanine-synthesizing transaminase: RK21_03521.
3-Methyl-2-oxobutanoic acid => L-Valine. L-Valine + H2O + NAD+ <=> 3-Methyl-2-oxobutanoic acid + Ammonia + NADH + H+ (R01434, EC 1.4.1.9). Catalysed by leucine dehydrogenase: RK21_00077.
(S)-3-Methyl-2-oxopentanoic acid => L-Isoleucine. L-Isoleucine + NAD+ + H2O <=> (S)-3-Methyl-2-oxopentanoic acid + Ammonia + NADH + H+ (R02196, EC 1.4.1.9). Catalysed by leucine dehydrogenase: RK21_00077.
L-Leucine <=> 4-Methyl-2-oxopentanoate. L-Leucine + H2O + NAD+ <=> 4-Methyl-2-oxopentanoate + Ammonia + NADH + H+ (R01088, EC 1.4.1.9). Catalysed by leucine dehydrogenase: RK21_00077.
L-Leucine <=> 4-Methyl-2-oxopentanoate. L-Leucine + 2-Oxoglutarate <=> 4-Methyl-2-oxopentanoate + L-Glutamate (R01090, EC 2.6.1.42). Catalysed by branched-chain amino acid aminotransferase: RK21_02336.

[Modules complete in this genome]
Valine/isoleucine biosynthesis, pyruvate => valine / 2-oxobutanoate => isoleucine (M00019)
Isoleucine biosynthesis, threonine => 2-oxobutanoate => isoleucine (M00570)
Leucine biosynthesis, 2-oxoisovalerate => 2-oxoisocaproate (M00432)
